Sphingolipid metabolism in unclassified Prevotella (metagenomic species pangenome msp_0894)
Subsystem of Gut microbiome atlas model msp_0894, a genome-scale metabolic model of unclassified Prevotella (metagenomic species pangenome msp_0894). It holds 5 reactions.
The model file names no subsystems; reactions are grouped by the subsystem or pathway that their identifiers have in BiGG, VMH, KEGG or MetaCyc, so a group may be only a fragment of its pathway.

- H2O + LacCer → beta D-Galactose + Glucocerebroside in the cytosol. beta-D-Galactosyl-1,4-beta-D-glucosylceramide galactohydrolase (EC 3.2.1.23), no gene assigned.
- H2O + Glucocerebroside → D-Glucose + Ceramide in the cytosol. D-Glucosyl-N-acylsphingosine glucohydrolase (EC 3.2.1.45), no gene assigned.
- H2O + GM4 → Neu5Ac + Cerebroside in the cytosol. Acylneuraminyl hydrolase (EC 3.2.1.18), no gene assigned.
- H2O + LacCer → Galactose + Glucocerebroside in the cytosol. beta-D-Galactosyl-1,4-beta-D-glucosylceramide galactohydrolase (EC 3.2.1.23), no gene assigned.
- H2O + Digalactosylceramide → Galactose + Cerebroside in the cytosol. Digalactosylceramide galactohydrolase (EC 3.2.1.22), no gene assigned.